Paraburkholderia_fungorum_MAG_06_testmultiplegenomes (TheMEMOLab/SalmonMicrobialGenomeAtlas_SMGA): genome-scale metabolic model of Paraburkholderia fungorum
File Paraburkholderia_fungorum_MAG_06_testmultiplegenomes.mat in the GitHub repository TheMEMOLab/SalmonMicrobialGenomeAtlas_SMGA.

The model has 1045 reactions, 1040 metabolites and 631 genes. Metabolites by compartment: cytosol 925, extracellular space 115.
The model file names no subsystems; reactions are grouped by the subsystem or pathway that their identifiers have in BiGG, VMH, KEGG or MetaCyc, so a group may be only a fragment of its pathway.

Subsystems (reactions, genes):
- Reactions with no subsystem: 217, 157
- Transport: 133, 119
- Exchange/demand reaction: 114, 0
- Purine metabolism: 48, 32
- Pyrimidine metabolism: 23, 16
- Glycine, serine and threonine metabolism: 22, 26
- Porphyrin and chlorophyll metabolism: 20, 7
- Phenylalanine, tyrosine and tryptophan biosynthesis: 20, 17
- Fatty acid biosynthesis: 20, 19
- Fatty acid elongation: 18, 11
- Lipopolysaccharide biosynthesis: 18, 12
- Arginine and proline metabolism: 17, 21
- Cysteine and methionine metabolism: 14, 11
- Ubiquinone and other terpenoid-quinone biosynthesis: 14, 11
- Folate biosynthesis: 12, 10
- Glyoxylate and dicarboxylate metabolism: 11, 15
- Nicotinate and nicotinamide metabolism: 11, 11
- Alanine, aspartate and glutamate metabolism: 11, 14
- Pantothenate and CoA biosynthesis: 11, 7
- Glycolysis / Gluconeogenesis: 11, 13
- Phenylalanine metabolism: 11, 19
- Fatty Acid Degradation: 11, 15
- Histidine metabolism: 11, 17
- Terpenoid backbone biosynthesis: 10, 5
- Riboflavin metabolism: 9, 6
- Pyruvate metabolism: 9, 9
- Citrate cycle (TCA cycle): 9, 9
- Lysine biosynthesis: 9, 8
- Pentose phosphate pathway: 9, 6
- Amino sugar and nucleotide sugar metabolism: 8, 7
- Valine, leucine and isoleucine degradation: 8, 12
- Valine, leucine and isoleucine biosynthesis: 8, 6
- One carbon pool by folate: 7, 7
- Vitamin B6 metabolism: 6, 4
- Pentose and glucuronate interconversions: 6, 6
- Thiamine metabolism: 6, 5
- Peptidoglycan biosynthesis: 6, 5
- Tryptophan metabolism: 5, 3
- Glycerophospholipid metabolism: 5, 3
- Galactose metabolism: 5, 5
- Biotin metabolism: 5, 4
- Streptomycin biosynthesis: 5, 2
- Starch and sucrose metabolism: 5, 3
- molybdenum cofactor biosynthesis: 5, 5
- biotin biosynthesis I: 5, 9
- Exchange and demand reactions: 4, 0
- superpathway of chorismate metabolism: 4, 4
- Glutathione metabolism: 4, 6
- Fructose and mannose metabolism: 4, 3
- Propanoate metabolism: 4, 5
- Ascorbate and aldarate metabolism: 4, 4
- D-Alanine metabolism: 3, 3
- Methane metabolism: 3, 2
- Glycerolipid metabolism: 3, 7
- Carotenoid biosynthesis: 3, 1
- Inositol phosphate metabolism: 3, 3
- Nitrogen metabolism: 2, 2
- beta-Alanine metabolism: 2, 6
- Carbon fixation in photosynthetic organisms: 2, 2
- Synthesis and degradation of ketone bodies: 2, 2
- Tyrosine metabolism: 2, 5
- Benzoate degradation: 2, 3
- D-Glutamine and D-glutamate metabolism: 2, 2
- long-chain fatty acid activation: 2, 5
- glycerol-3-phosphate to cytochrome bo oxidase electron transfer: 2, 1
- Lipid A-core biosynthesis (E. coli K-12): 2, 1
- aerobic respiration I (cytochrome c): 2, 6
- bis(guanylyl molybdenum cofactor) biosynthesis: 2, 1
- iron reduction and absorption: 1, 0
- superoxide radicals degradation: 1, 1
- Carbon fixation pathways in prokaryotes: 1, 2
- pentose phosphate pathway (oxidative branch) I: 1, 1
- trehalose biosynthesis I: 1, 1
- glycerol degradation V: 1, 2
- Butanoate metabolism: 1, 5
- superpathway of (Kdo)2-lipid A biosynthesis: 1, 1
- Sulfur metabolism: 1, 1
- L-lysine biosynthesis I: 1, 1
- aminopropanol phosphate biosynthesis II: 1, 1
- Cyanoamino acid metabolism: 1, 2
- Lysine degradation: 1, 0
- Aminobenzoate degradation: 1, 1
- oxalate degradation II: 1, 1
- ophiobolin F biosynthesis: 1, 1
- glycerol degradation I: 1, 1
- Geraniol degradation: 1, 1
- 9-decynoate biosynthesis: 1, 3
- superpathway of cytosolic glycolysis (plants), pyruvate dehydrogenase and TCA cycle: 1, 0
- ATP biosynthesis: 1, 9
- ketogluconate metabolism: 1, 1
- superpathway of methylglyoxal degradation: 1, 1
- pyruvate to cytochrome bo oxidase electron transfer: 1, 1
- spermine and spermidine degradation I: 1, 1
- thiamine diphosphate biosynthesis I (E. coli): 1, 1
- lipoate biosynthesis and incorporation III (Bacillus): 1, 1
- L-lysine degradation VII: 1, 0
- ethylmalonyl-CoA pathway: 1, 1
- guanylyl molybdenum cofactor biosynthesis: 1, 1
- thiazole biosynthesis II (aerobic bacteria): 1, 1
- biotin biosynthesis II: 1, 1
- methanogenesis from H2 and CO2: 1, 1
- prenylated FMNH2 biosynthesis: 1, 2

Biomass reaction GramNegativeBiomass auto biomass: 40.1102 ATP + 35.5403 H2O + 0.00280616 Riboflavin + 0.00280616 Nicotinamide adenine dinucleotide + 0.00280616 Fe2+ + 0.00280616 Iron (Fe3+) + 0.00280616 Nicotinamide adenine dinucleotide phosphate + 0.219088 L-Glutamate + 0.219088 L-Glutamine + 0.00280616 Coenzyme A + 0.0908319 UTP + 0.00280616 FMN + 0.00280616 Flavin adenine dinucleotide oxidized + 0.00280616 Pyridoxal 5'-phosphate + 0.127801 L-Methionine + 0.00280616 S-Adenosyl-L-methionine + 0.179456 L-Serine + 0.00280616 Protoheme + 0.135407 GTP + 0.200831 L-Aspartate + 0.50987 Glycine + 0.427934 L-Alanine + 0.00280616 UDP-N-acetyl-D-glucosamine + 0.285438 L-Lysine + 0.00280616 Reduced glutathione + 0.0841036 CTP + 0.00280616 Thiamine diphosphate + 0.0472019 L-Tryptophan + 0.154519 L-Phenylalanine + 0.120677 L-Tyrosine + 0.211073 L-Threonine + 0.0761465 L-Cysteine + 0.00280616 5,6,7,8-Tetrahydrofolate + 0.00280616 10-Formyltetrahydrofolate + 0.00280616 5-Methyltetrahydrofolate + 0.00280616 Biotin + 0.375389 L-Leucine + 0.0121422 DATP + 0.0792636 L-Histidine + 0.352233 L-Valine + 0.184355 L-Proline + 0.00280616 Adenosylcobalamin + 0.0198952 DGTP + 0.00280616 Putrescine + 0.00280616 Spermidine + 0.0121422 DTTP + 0.241799 L-Isoleucine + 0.0198952 DCTP + 0.00280616 Siroheme + 0.0250106 Undecaprenyl diphosphate + 0.00280616 Zinc + 0.00280616 Sulfate + 0.00280616 Potassium + 0.246697 L-Arginine + 0.00280616 ACP + 0.200831 L-Asparagine + 0.00280616 Calcium + 0.00280616 Copper + 0.00280616 Manganese + 0.00280616 Chloride + 0.00280616 Co2+ + 0.00280616 Menaquinone 8 + 0.00280616 2-Demethylmenaquinone 8 + 0.00280616 Ubiquinone-8 + 0.0250106 Core oligosaccharide lipid A + 0.00280616 Magnesium + 0.0311453 Phosphatidylglycerol (dioctadecanoyl, n-C18:0) + 0.0311453 Phosphatidylethanolamine (dioctadecanoyl, n-C18:0) + 0.0250106 PGP + 0.0311453 Cardiolipin (tetraoctadecanoyl, n-C18:0) + proteinsynth + dnarep + rnatrans => 40 H+ + 40 ADP + 39.9972 Phosphate + Biomass: total + 0.484593 Diphosphate + 0.00280616 5,6-Dimethylbenzimidazole + 0.00280616 Cobinamide + 0.00280616 Apoprotein + 0.0250106 PGPm1